Phosphotransferase system (PTS) - Serpentinimonas raichei
KEGG pathway cbaa02060
Organism: Serpentinimonas raichei (Prokaryotes > Bacteria > Betaproteobacteria > Serpentinimonas)
Derived from the reference map by orthology, which does not show that the pathway is active here.
Class: Environmental Information Processing > Membrane transport

The phosphoenolpyruvate (PEP)-dependent phosphotransferase system (PTS) is a major mechanism used by bacteria for uptake of carbohydrates, particularly hexoses, hexitols, and disaccharides, where the source of energy is from PEP. The PTS consists of two general components, enzyme I (EI) and histidine phosphocarrier protein (HPr), and of membrane-bound sugar specific permeases (enzymes II). Each enzyme II (EII) complex consists of one or two hydrophobic integral membrane domains (domains C and D) and two hydrophilic domains (domains A and B). EII complexes may exist as distinct proteins or as a single multidomain protein. The PTS catalyzes the uptake of carbohydrates and their conversion into their respective phosphoesters during transport. There are four successive phosphoryl transfers in the PTS. Initial autophosphorylation of EI, using PEP as a substrate, is followed by transfer of the phosphoryl group from EI to HPr. EIIA catalyzes the self-phosphoryl transfer from HPr after which the phosphoryl group is transferred to histidine or cysteine residues of EIIB. The sugar is transported through the membrane-bound EIIC and is phosphorylated by the appropriate sugar-specific EIIB.

Interactions and regulation (reference wiring, genes placed by orthology):
* Key: -> activation, -| inhibition, => induced expression, =| repressed expression, --- binding, -+- dissociation, ..> indirect effect, -/- lost interaction, ... state change.
* SRAA_2098 [ptsI] -> SRAA_2099 [ptsH] (phosphorylation)
* SRAA_2099 [ptsH] -> SRAA_2100 [manXa] (phosphorylation)
* SRAA_2100 [manXa] is linked to D-Mannose 6-phosphate (relation type not given)
* D-Mannose is linked to SRAA_2100 [manXa] (relation type not given)
* Nitrogen is linked to SRAA_2281 [ptsN] (relation type not given)

Genes:
* SRAA_2098: phosphoenolpyruvate-protein kinase [K08483; EC 2.7.3.9]
* SRAA_2099: phosphotransferase system, HPr-related protein [K02784]
* SRAA_2100: phosphotransferase system, mannose/fructose-specific component IIA [K02793; EC 2.7.1.191]
* SRAA_2281: phosphotransferase system [K02806; EC 2.7.1.-]

Compounds on the reference map, across all species:
Pyruvate; D-Glucose; Ascorbate; Phosphoenolpyruvate; Sucrose; D-Glucose 6-phosphate; D-Fructose; D-Galactose; N-Acetyl-D-glucosamine; D-Mannose; Cellobiose; Maltose; Lactose; D-Mannose 6-phosphate; D-Glucosamine; D-Glucosamine 6-phosphate; D-Fructose 1,6-bisphosphate; N-Acetyl-D-glucosamine 6-phosphate; Mannitol; D-Mannitol 1-phosphate; alpha,alpha'-Trehalose 6-phosphate; Nitrogen; D-Sorbitol; alpha,alpha-Trehalose; D-Fructose 1-phosphate; Sorbitol 6-phosphate; D-Galactose 6-phosphate; N-Acetyl-D-galactosamine; Salicin; Sorbose; Chitobiose; Galactitol; D-Glucoside; D-Galactosamine; N-Acetylmuramate; Sorbose 1-phosphate; Maltose 6'-phosphate; 2-Amino-2-deoxy-D-gluconate; 6-Phospho-beta-D-glucosyl-(1,4)-D-glucose; Lactose 6'-phosphate; Arbutin; Arbutin 6-phosphate; Salicin 6-phosphate; Galactitol 1-phosphate; N-Acetyl-D-galactosamine 6-phosphate; D-Galactosamine 6-phosphate; 2-O-(alpha-D-Mannosyl)-D-glycerate; L-Ascorbate 6-phosphate; Fructoselysine; Fructoselysine 6-phosphate; Sucrose 6-phosphate; N-Acetylmuramic acid 6-phosphate; 2-O-(6-Phospho-alpha-mannosyl)-D-glycerate; D-Glucosaminate-6-phosphate; Glucoselysine; Glucoselysine-6-phosphate; N,N'-Diacetylchitobiose 6'-phosphate

Related pathways:
* Fructose and mannose metabolism
